Spermidine biosynthesis in Streptomyces nodosus

Class: Amine and polyamine biosynthesis. Proteins placed by automatic annotation (unreviewed entries).

Sub-pathway: spermidine from putrescine
Step 1 of 1: spermidine synthase (EC 2.5.1.16). Genes: speE (SNOD_17970, A0A0B5DNX7)
  S-adenosyl 3-(methylsulfanyl)propylamine + putrescine = S-methyl-5'-thioadenosine + spermidine + H(+) [RHEA:12721]
